Cell-cell junction organization

Organism: Drosophila melanogaster
Source: Reactome R-DME-421270; GO: cell-cell junction organization (GO:0045216)

Inferred computationally, by protein orthology, from the curated human pathway; names of forms and residue numbers follow that pathway's proteins.

Evidence (PubMed): 17964922, 19081036, 17854762, 16537104, 16487793, 1616050, 18365233

Parent pathway: Cell junction organization
Child pathways:
- Adherens junctions interactions

Participating genes (sub-pathways included) (47): CG42304, Caf1-55, Cdc42, Cdep, Ced-12, CtBP, Diap1, Diap2, Dif, E(z), Fas3, HDAC1, HUWE1, His2Av, His2B, His3, His3.3A, His3.3B, His4, Nle, Rac1, Rel, RpL40, RpS27A, Set8, Spt, Sry-alpha, Su(var)3-3, Su(z)12, Ubi-p5E, Ubi-p63E, Vav, Vinc, alpha-Cat, arm, brm, btd, cno, dl, escl, gro, mbc, p120ctn, sif, twi, woc, zfh1